Organism: Mus musculus (translated from human by orthology)
Evidence: text mining, prediction, high-throughput screens or automatic expansion of pathway diagrams; not curated as such by hand

Text-mined or predicted regulation:
Transcription factors without a cited paper, each regulates transcription of [this gene product]: E2f1, Esr1, Fos, Foxa1, Gata2, Gata3, Tfap2c [PAZAR, DoRothEA confidence D]; Hnf4a [JASPAR, PAZAR, DoRothEA confidence C]; Nfyb [ReMap, DoRothEA confidence D]

Target: Nudt16
Identifier: Q6P3D0
Protein name: U8 snoRNA-decapping enzyme